Organism: Brachybacterium vulturis. Proteins placed by automatic annotation (unreviewed entries).

Member: phosphatidylglycerol--prolipoprotein diacylglyceryl transferase (EC 2.5.1.145). Genes: lgt (CFK38_12095, A0A291GPK5)
  L-cysteinyl-[prolipoprotein] + a 1,2-diacyl-sn-glycero-3-phospho-(1'-sn-glycerol) = an S-1,2-diacyl-sn-glyceryl-L-cysteinyl-[prolipoprotein] + sn-glycerol 1-phosphate + H(+) [RHEA:56712]

Pathway: lipoprotein biosynthesis (diacylglyceryl transfer) (protein modification) in Brachybacterium vulturis.
